IMP biosynthesis via salvage pathway in Hymenobacter wooponensis

Class: Purine metabolism. Proteins placed by automatic annotation (unreviewed entries).

Sub-pathway: IMP from hypoxanthine
Step 1 of 1: hypoxanthine phosphoribosyltransferase (EC 2.4.2.8). Genes: hpt (EU557_04130, A0A4Z0MT28)
  GMP + diphosphate = guanine + 5-phospho-alpha-D-ribose 1-diphosphate [RHEA:25424]
  IMP + diphosphate = hypoxanthine + 5-phospho-alpha-D-ribose 1-diphosphate [RHEA:17973]
